S-adenosylmethioninamine biosynthesis in Aneurinibacillus aneurinilyticus ATCC 12856

Class: Amine and polyamine biosynthesis. Proteins placed by automatic annotation (unreviewed entries).

Sub-pathway: S-adenosylmethioninamine from S-adenosyl-L-methionine
Step 1 of 1: adenosylmethionine decarboxylase (EC 4.1.1.50). Genes: speH (HMPREF0083_04978, U1WEH4), speH (HMPREF0083_02947, U1WK40)
  S-adenosyl-L-methionine + H(+) = S-adenosyl 3-(methylsulfanyl)propylamine + CO2 [RHEA:15981]
